Molybdopterin biosynthesis in Thermosulfurimonas marina

Class: Cofactor biosynthesis. Proteins placed by automatic annotation (unreviewed entries).

Member: molybdopterin adenylyltransferase (EC 2.7.7.75). Genes: FVE67_01510 (A0A6H1WQW6)
  molybdopterin + ATP + H(+) = adenylyl-molybdopterin + diphosphate [RHEA:31331]
Member: GTP 3',8-cyclase (EC 4.1.99.22). Genes: moaA (FVE67_02845, A0A6H1WRJ6)
  GTP + AH2 + S-adenosyl-L-methionine = (8S)-3',8-cyclo-7,8-dihydroguanosine 5'-triphosphate + 5'-deoxyadenosine + L-methionine + A + H(+) [RHEA:49576]
Member: cyclic pyranopterin monophosphate synthase (EC 4.6.1.17). Genes: moaC (FVE67_07500, A0A6H1WU62)
  (8S)-3',8-cyclo-7,8-dihydroguanosine 5'-triphosphate = cyclic pyranopterin phosphate + diphosphate [RHEA:49580]
Other members. Genes: FVE67_08920 (A0A6H1WV22)
